Peptidoglycan biosynthesis in Streptococcus peroris ATCC 700780

Class: Cell wall biogenesis. Proteins placed by automatic annotation (unreviewed entries).

Member: tetrahydrofolate synthase (EC 6.3.2.17). Genes: folC (HMPREF9180_0229, E8K9S4), HMPREF9180_1383 (E8KD28)
  (6S)-5,6,7,8-tetrahydrofolyl-(gamma-L-Glu)(n) + L-glutamate + ATP = (6S)-5,6,7,8-tetrahydrofolyl-(gamma-L-Glu)(n+1) + ADP + phosphate + H(+) [RHEA:10580]
Member: D-alanine--D-alanine ligase (EC 6.3.2.4). Genes: ddlA (HMPREF9180_1560, E8KDK5)
  2 D-alanine + ATP = D-alanyl-D-alanine + ADP + phosphate + H(+) [RHEA:11224]
Member: UDP-N-acetylmuramate dehydrogenase (EC 1.3.1.98). Genes: murB (HMPREF9180_0618, E8KB68)
  UDP-N-acetyl-alpha-D-muramate + NADP(+) = UDP-N-acetyl-3-O-(1-carboxyvinyl)-alpha-D-glucosamine + NADPH + H(+) [RHEA:12248]
Member: glutamate racemase (EC 5.1.1.3). Genes: murI (HMPREF9180_0215, E8K9R0)
  L-glutamate = D-glutamate [RHEA:12813]
Member: UDP-N-acetylmuramoyl-L-alanine--D-glutamate ligase (EC 6.3.2.9). Genes: murD (HMPREF9180_0484, E8KAH9)
  UDP-N-acetyl-alpha-D-muramoyl-L-alanine + D-glutamate + ATP = UDP-N-acetyl-alpha-D-muramoyl-L-alanyl-D-glutamate + ADP + phosphate + H(+) [RHEA:16429]
Member: UDP-N-acetylmuramoyl-L-alanyl-D-glutamate--L-lysine ligase (EC 6.3.2.7). Genes: murE (HMPREF9180_0527, E8KAM2)
  UDP-N-acetyl-alpha-D-muramoyl-L-alanyl-D-glutamate + L-lysine + ATP = UDP-N-acetyl-alpha-D-muramoyl-L-alanyl-gamma-D-glutamyl-L-lysine + ADP + phosphate + H(+) [RHEA:17969]
Member: UDP-N-acetylglucosamine 1-carboxyvinyltransferase (EC 2.5.1.7). Genes: murA (HMPREF9180_0205, E8K9Q0), murA (HMPREF9180_0894, E8KBN9)
  phosphoenolpyruvate + UDP-N-acetyl-alpha-D-glucosamine = UDP-N-acetyl-3-O-(1-carboxyvinyl)-alpha-D-glucosamine + phosphate [RHEA:18681]
Member: phospho-N-acetylmuramoyl-pentapeptide-transferase (EC 2.7.8.13). Genes: mraY (HMPREF9180_0253, E8K9U8)
  UDP-N-acetyl-alpha-D-muramoyl-L-alanyl-gamma-D-glutamyl-L-lysyl-D-alanyl-D-alanine + di-trans,octa-cis-undecaprenyl phosphate = Mur2Ac(oyl-L-Ala-gamma-D-Glu-L-Lys-D-Ala-D-Ala)-di-trans,octa-cis-undecaprenyl diphosphate + UMP [RHEA:21920]
Member: undecaprenyldiphospho-muramoylpentapeptide beta-N-acetylglucosaminyltransferase (EC 2.4.1.227). Genes: murG (HMPREF9180_0485, E8KAI0)
  Mur2Ac(oyl-L-Ala-gamma-D-Glu-L-Lys-D-Ala-D-Ala)-di-trans,octa-cis-undecaprenyl diphosphate + UDP-N-acetyl-alpha-D-glucosamine = beta-D-GlcNAc-(1->4)-Mur2Ac(oyl-L-Ala-gamma-D-Glu-L-Lys-D-Ala-D-Ala)-di-trans,octa-cis-undecaprenyl diphosphate + UDP + H(+) [RHEA:23192]
Member: UDP-N-acetylmuramate--L-alanine ligase (EC 6.3.2.8). Genes: murC (HMPREF9180_0535, E8KAN0)
  UDP-N-acetyl-alpha-D-muramate + L-alanine + ATP = UDP-N-acetyl-alpha-D-muramoyl-L-alanine + ADP + phosphate + H(+) [RHEA:23372]
Member: UDP-N-acetylmuramoyl-tripeptide--D-alanyl-D-alanine ligase (EC 6.3.2.10). Genes: murF (HMPREF9180_1561, E8KDK6)
  D-alanyl-D-alanine + UDP-N-acetyl-alpha-D-muramoyl-L-alanyl-gamma-D-glutamyl-meso-2,6-diaminopimelate + ATP = UDP-N-acetyl-alpha-D-muramoyl-L-alanyl-gamma-D-glutamyl-meso-2,6-diaminopimeloyl-D-alanyl-D-alanine + ADP + phosphate + H(+) [RHEA:28374]
  UDP-N-acetyl-alpha-D-muramoyl-L-alanyl-gamma-D-glutamyl-L-lysine + D-alanyl-D-alanine + ATP = UDP-N-acetyl-alpha-D-muramoyl-L-alanyl-gamma-D-glutamyl-L-lysyl-D-alanyl-D-alanine + ADP + phosphate + H(+) [RHEA:16085]
Member: lipid II isoglutaminyl synthase (glutamine-hydrolyzing) (EC 6.3.5.13); glutaminase (EC 3.5.1.2). Genes: cobQ (HMPREF9180_0548, E8KAP3)
  beta-D-GlcNAc-(1->4)-Mur2Ac(oyl-L-Ala-gamma-D-Glu-L-Lys-D-Ala-D-Ala)-di-trans,octa-cis-undecaprenyl diphosphate + L-glutamine + ATP + H2O = beta-D-GlcNAc-(1->4)-Mur2Ac(oyl-L-Ala-D-isoglutaminyl-L-Lys-D-Ala-D-Ala)-di-trans,octa-cis-undecaprenyl diphosphate + L-glutamate + ADP + phosphate + H(+) [RHEA:57928]
  L-glutamine + H2O = L-glutamate + NH4(+) [RHEA:15889]
Member: lipid II isoglutaminyl synthase (glutamine-hydrolyzing) (EC 6.3.5.13). Genes: murE2 (HMPREF9180_0549, E8KAP4)
  beta-D-GlcNAc-(1->4)-Mur2Ac(oyl-L-Ala-gamma-D-Glu-L-Lys-D-Ala-D-Ala)-di-trans,octa-cis-undecaprenyl diphosphate + L-glutamine + ATP + H2O = beta-D-GlcNAc-(1->4)-Mur2Ac(oyl-L-Ala-D-isoglutaminyl-L-Lys-D-Ala-D-Ala)-di-trans,octa-cis-undecaprenyl diphosphate + L-glutamate + ADP + phosphate + H(+) [RHEA:57928]
  beta-D-GlcNAc-(1->4)-Mur2Ac(oyl-L-Ala-gamma-D-Glu-L-Lys-D-Ala-D-Ala)-di-trans,octa-cis-undecaprenyl diphosphate + ATP = beta-D-GlcNAc-(1->4)-Mur2Ac(oyl-L-Ala-gamma-D-O-P-Glu-L-Lys-D-Ala-D-Ala)-di-trans,octa-cis-undecaprenyl diphosphate + ADP [RHEA:59488]
  beta-D-GlcNAc-(1->4)-Mur2Ac(oyl-L-Ala-gamma-D-O-P-Glu-L-Lys-D-Ala-D-Ala)-di-trans,octa-cis-undecaprenyl diphosphate + NH4(+) = beta-D-GlcNAc-(1->4)-Mur2Ac(oyl-L-Ala-D-isoglutaminyl-L-Lys-D-Ala-D-Ala)-di-trans,octa-cis-undecaprenyl diphosphate + phosphate + H(+) [RHEA:57932]
Other members. Genes: dacA (HMPREF9180_0962, E8KBV7)
